Thiamine biosynthesis in Panacibacter ginsenosidivorans Gsoil1550

Genome GCF_007971225.1 (Bacteroidota); 2 of 11 orthologous groups present.

- ThiH, 2-iminoacetate synthase ThiH (COG1060; EC 4.1.99.19): FRZ67_RS04170 (WP_147188328.1, 388 aa), FRZ67_RS12705 (WP_147189924.1, 374 aa)
- ThiL, Thiamine monophosphate kinase (COG0611; EC 2.7.4.16): FRZ67_RS14030 (WP_147190294.1, 344 aa)
Not found in this genome: ThiC (COG0422), ThiD (COG0351), ThiS (COG2104), ThiE (COG0352), ThiI (COG0301), ThiG (COG2022), ThiM (COG2145), ThiN (COG1564), ThiR (COG1992)
